Chorismate biosynthesis in Moheibacter sediminis

Class: Metabolic intermediate biosynthesis. Proteins placed by automatic annotation (unreviewed entries).

Sub-pathway: chorismate from D-erythrose 4-phosphate and phosphoenolpyruvate
Step 3 of 7: 3-dehydroquinate dehydratase (EC 4.2.1.10). Genes: aroQ (SAMN06296427_11142, A0A1W2CTD1)
  3-dehydroquinate = 3-dehydroshikimate + H2O [RHEA:21096]
Step 5 of 7: shikimate kinase (EC 2.7.1.71). Genes: aroK (SAMN06296427_102323, A0A1W1ZAF8)
  shikimate + ATP = 3-phosphoshikimate + ADP + H(+) [RHEA:13121]
Step 6 of 7: 3-phosphoshikimate 1-carboxyvinyltransferase (EC 2.5.1.19). Genes: aroA (SAMN06296427_11195, A0A1W2CU50)
  3-phosphoshikimate + phosphoenolpyruvate = 5-O-(1-carboxyvinyl)-3-phosphoshikimate + phosphate [RHEA:21256]
Step 7 of 7: chorismate synthase (EC 4.2.3.5). Genes: aroC (SAMN06296427_11077, A0A1W2CH49)
  5-O-(1-carboxyvinyl)-3-phosphoshikimate = chorismate + phosphate [RHEA:21020]
